# Chloroalkane and chloroalkene degradation - Gloeomargaritales cyanobacterium VI4D9
KEGG pathway gcy00625
Organism: Gloeomargaritales cyanobacterium VI4D9 (Prokaryotes > Bacteria > Cyanobacteriota > unclassified Gloeomargaritales)
Derived from the reference map by orthology, which does not show that the pathway is active here.
Only part of this genome's gene assignments is listed here.
Class: Metabolism > Xenobiotics biodegradation and metabolism

[Reactions]
- trans-3-Chloro-2-propene-1-ol => trans-3-Chloroallyl aldehyde. trans-3-Chloro-2-propene-1-ol + NAD+ <=> trans-3-Chloroallyl aldehyde + NADH + H+ (R05233, EC 1.1.1.1). Catalysed by acetaldehyde dehydrogenase / alcohol dehydrogenase: adhE (LQF76_06475).
- cis-3-Chloro-2-propene-1-ol => cis-3-Chloroallyl aldehyde. cis-3-Chloro-2-propene-1-ol + NAD+ <=> cis-3-Chloroallyl aldehyde + NADH + H+ (R05234, EC 1.1.1.1). Catalysed by acetaldehyde dehydrogenase / alcohol dehydrogenase: adhE.
- Acetylene => Ethylene. Acetylene + Reduced ferredoxin + 2 H+ + ATP + H2O <=> Ethylene + Oxidized ferredoxin + ADP + Orthophosphate (R05496, EC 1.18.6.1). Catalysed by nitrogenase molybdenum-iron protein alpha chain: nifD (LQF76_06405); nitrogenase iron protein NifH: LQF76_06415; nitrogenase molybdenum-iron protein beta chain: nifK (LQF76_06400).
